One subsystem of 2763658.3 (emmamglass/ProbioticsAndWomensHealth), a genome-scale metabolic model of Ligaoa zhengdingensis: 11 reactions and 11 genes.
The model file names no subsystems; reactions are grouped by the subsystem or pathway that their identifiers have in BiGG, VMH, KEGG or MetaCyc, so a group may be only a fragment of its pathway.
Identifiers like ccel:CCDG5_1646 are KEGG genes, often of other species, which seem to stand in for this genome's matching genes.

1. 1-Deoxy-D-xylulose-5-phosphate isomeroreductase, EC 1.1.1.267
   2-C-methyl-D-erythritol4-phosphate + NADP <=> NADPH + H+ + 1-deoxy-D-xylulose5-phosphate  (cytosol)
   Genes: ccel:CCDG5_1646

2. 2-C-methyl-D-erythritol 2,4-cyclodiphosphate synthase, EC 4.6.1.12
   2-C-methyl-D-erythritol2-4-cyclodiphosphate + CMP => 2-phospho-4--cytidine5-diphospho-2-C-methyl-D-erythritol  (cytosol)
   Genes: ehl:EHLA_1900

3. Cdp-Me Kinase, EC 2.7.1.148
   4--cytidine5-diphospho-2-C-methyl-D-erythritol + ATP <=> ADP + H+ + 2-phospho-4--cytidine5-diphospho-2-C-methyl-D-erythritol  (cytosol)
   Genes: eha:Ethha_2206

4. (E)-4-hydroxy-3-methylbut-2-en-1-yl-diphosphate:oxidized ferredoxin, EC 1.17.7.1
   2 H+ + 2-C-methyl-D-erythritol2-4-cyclodiphosphate + 2 Reducedferredoxin <=> H2O + 1-Hydroxy-2-methyl-2-butenyl 4-diphosphate + 2 Oxidizedferredoxin  (cytosol)
   Genes: ruj:E5Z56_11180

5. (E)-4-hydroxy-3-methylbut-2-en-1-yl diphosphate reductase, EC 1.17.1.2
   1-Hydroxy-2-methyl-2-butenyl 4-diphosphate + NADH + H+ => DMAPP + H2O + NAD  (cytosol)
   Genes: ccoh:SAMEA4530647_1133 or mtho:MOTHE_c13140 or sth:STH1670

6. (2E,6E)-farnesyl diphosphate synthetase, EC 2.5.1.1
   Isopentenyldiphosphate + DMAPP => PPi + H+ + Geranyldiphosphate  (cytosol)
   Genes: capr:EQM14_07735

7. (2E,6E)-farnesyl diphosphate synthase, EC 2.5.1.10
   Geranyldiphosphate + Isopentenyldiphosphate => PPi + H+ + Farnesyldiphosphate  (cytosol)
   Genes: capr:EQM14_07735

8. Heppp Synthase, EC 2.5.1.30
   Farnesyldiphosphate + 4 Isopentenyldiphosphate => all-trans-Heptaprenyl diphosphate + 4 PPi + 4 H+  (cytosol)
   Genes: fpa:FPR_24640 or sth:STH903

9. Trans,Trans-Farnesyl-Diphosphate:Isopentenyl-Diphosphate Farnesyltranstransferase, EC 2.5.1.29
   Isopentenyldiphosphate + Farnesyldiphosphate => Geranylgeranyl diphosphate + PPi + H+  (cytosol)
   Genes: capr:EQM14_07735

10. (E)-4-hydroxy-3-methylbut-2-en-1-yl diphosphate reductase, EC 1.17.1.2
   NADPH + H+ + 1-Hydroxy-2-methyl-2-butenyl 4-diphosphate => Isopentenyldiphosphate + H2O + NADP  (cytosol)
   Genes: ccoh:SAMEA4530647_1133 or mtho:MOTHE_c13140 or sth:STH1670

11. Di-Trans,Poly-Cis-Decaprenyl-Diphosphate:Isopentenyl-Diphosphate, EC 2.5.1.31
   trans,trans,cis-Geranylgeranyl diphosphate + 7 Isopentenyldiphosphate => Bactoprenyl diphosphate + 7 PPi + 7 H+  (cytosol)
   Genes: capr:EQM14_08160

Subsystem: Terpenoid backbone biosynthesis